MapMan bin: Lipid metabolism > fatty acid biosynthesis > acetyl-CoA generation
Species: Malus domestica
Database: MapMan bin assignment (PLAZA 5.0)
Identifier: 5.1.2
Parent bin: Lipid metabolism > fatty acid biosynthesis
Child terms with annotated genes: Lipid metabolism > fatty acid biosynthesis > acetyl-CoA generation > plastidial pyruvate kinase (7); Lipid metabolism > fatty acid biosynthesis > acetyl-CoA generation > plastidial pyruvate dehydrogenase complex (7); Lipid metabolism > fatty acid biosynthesis > acetyl-CoA generation > plastidial acetyl-CoA synthetase (2); Lipid metabolism > fatty acid biosynthesis > acetyl-CoA generation > malonyl-CoA decarboxylase (1)

Lipid metabolism > fatty acid biosynthesis > acetyl-CoA generation > plastidial pyruvate kinase (7):
MD05G1107300 MD01G1212800 MD16G1202700 MD13G1202600 MD07G1282700 MD06G1029300 MD00G1031300

Lipid metabolism > fatty acid biosynthesis > acetyl-CoA generation > plastidial pyruvate dehydrogenase complex (7):
- MD05G1040900
- MD05G1282600
- MD07G1159600
- MD10G1046900
- MD13G1043400
- MD16G1044200
- MD16G1157500

Lipid metabolism > fatty acid biosynthesis > acetyl-CoA generation > plastidial acetyl-CoA synthetase (2):
MD09G1000400 MD17G1003300

Lipid metabolism > fatty acid biosynthesis > acetyl-CoA generation > malonyl-CoA decarboxylase (1):
- MD05G1351700
